One subsystem of EMBL GEMs Algoriphagus alkaliphilus DSM 22703, a genome-scale metabolic model of Algoriphagus alkaliphilus DSM 22703: 3 reactions and 3 genes.
The model file names no subsystems; reactions are grouped by the subsystem or pathway that their identifiers have in BiGG, VMH, KEGG or MetaCyc, so a group may be only a fragment of its pathway.

- FMN + H+ + NADPH => NADP+ + Flavin mononucleotide reduced in the cytosol. FMN reductase  NADPH dependent, no gene assigned.
- H+ + NADH + Menaquinone 7 => NAD+ + Menaquinol 7 in the cytosol. NADH dehydrogenase  Menaquinone 7  no proton, encoded by WP_092733162.1.
- 2 H+ [cytosol] + Nitrate [cytosol] + Menaquinol 7 [cytosol] => H2O [cytosol] + Nitrite [cytosol] + 2 H+ [extracellular space] + Menaquinone 7 [cytosol]. Nitrate reductase, encoded by WP_092728504.1 and WP_092729189.1.

Subsystem: Membrane bioenergetics